One subsystem of EMBL GEMs Deinococcus pimensis DSM 21231, a genome-scale metabolic model of Deinococcus pimensis DSM 21231: 5 reactions and 11 genes.
The model file names no subsystems; reactions are grouped by the subsystem or pathway that their identifiers have in BiGG, VMH, KEGG or MetaCyc, so a group may be only a fragment of its pathway.

1. Glycerol-3-phosphate dehydrogenase (FAD), EC 1.1.99.5
   FAD + Glycerol 3-phosphate => Dihydroxyacetone phosphate + FADH2  (cytosol)
   Genes: WP_045234379.1

2. Isobutyryl-CoA mutase, EC 5.4.99.13
   Butanoyl-CoA <=> Isobutyryl-CoA  (cytosol)
   Genes: WP_027481322.1 and WP_045233451.1

3. Inositol 2-dehydrogenase, EC 1.1.1.18
   Myo-Inositol + NAD+ => H+ + NADH + 2-Inosose  (cytosol)
   Genes: WP_027481092.1 or WP_027483167.1 or WP_045234537.1

4. 3-oxoacid CoA-transferase (Succinyl-CoA: acetoacetate), EC 2.8.3.5
   Acetoacetate + Succinyl-CoA => Acetoacetyl-CoA + Succinate  (cytosol)
   Genes: WP_027480593.1 or WP_027482584.1 or (WP_027480593.1 and WP_027482584.1) or (WP_027480595.1 and WP_027482585.1)

5. Pyruvate,phosphate dikinase., EC 2.7.9.1
   ATP + Phosphate + Pyruvate => AMP + H+ + Phosphoenolpyruvate + Diphosphate  (cytosol)
   Genes: WP_027483172.1

Subsystem: Central Metabolism